Alternate Carbon Metabolism in Virgibacillus alimentarius J18T
Subsystem of EMBL GEMs Virgibacillus alimentarius J18T, a genome-scale metabolic model of Virgibacillus alimentarius J18T. It holds 65 reactions and 45 genes.
The model file names no subsystems; reactions are grouped by the subsystem or pathway that their identifiers have in BiGG, VMH, KEGG or MetaCyc, so a group may be only a fragment of its pathway.

reaction | equation | compartment | EC | gene rule | PMID
2-dehydro-D-gluconate reductase (NADH) | H+ + Nicotinamide adenine dinucleotide - reduced + 2-Dehydro-D-gluconate => D-Gluconate + Nicotinamide adenine dinucleotide | cytosol | - | WP_029271171.1 | -
5-dehydro-D-gluconate reductase | 5-Dehydro-D-gluconate + H+ + Nicotinamide adenine dinucleotide phosphate - reduced <=> D-Gluconate + Nicotinamide adenine dinucleotide phosphate | cytosol | 1.1.1.69 | WP_029270269.1 | -
2-dehydro-D-gluconate reductase (NADPH) | H+ + Nicotinamide adenine dinucleotide phosphate - reduced + 2-Dehydro-D-gluconate => D-Gluconate + Nicotinamide adenine dinucleotide phosphate | cytosol | 1.1.1.215 | WP_029271171.1 | -
Adenosine hydrolase | Adenosine + H2O => Adenine + D-Ribose | cytosol | 3.2.2.8 | WP_029265938.1 | -
Ribokinase | ATP + D-Ribose => ADP + H+ + Alpha-D-Ribose 5-phosphate | cytosol | 2.7.1.15 | WP_029265935.1 | -
Phosphopentomutase | Alpha-D-Ribose 1-phosphate <=> Alpha-D-Ribose 5-phosphate | cytosol | 5.4.2, 5.4.2.2, 5.4.2.7 | WP_029266622.1 | -
Alcohol dehydrogenase (methanol) | Methanol + Nicotinamide adenine dinucleotide <=> Formaldehyde + H+ + Nicotinamide adenine dinucleotide - reduced | cytosol | 1.1.1.244 | WP_029266416.1 or WP_029267268.1 | -
Alcohol dehydrogenase (glycerol) | D-Glyceraldehyde + H+ + Nicotinamide adenine dinucleotide - reduced <=> Glycerol + Nicotinamide adenine dinucleotide | cytosol | 1.1.1.72 | WP_029271099.1 | -
Glycerol kinase | ATP + Glycerol => ADP + Glycerol 3-phosphate + H+ | cytosol | 2.7.1.30 | WP_029270390.1 | -
Alcohol dehydrogenase (butanol) | Nicotinamide adenine dinucleotide + Butanol <=> Butanal + H+ + Nicotinamide adenine dinucleotide - reduced | cytosol | 1.1.1, 1.1.1.- | WP_029266416.1 or WP_029271099.1 | -
Aldehyde dehydrogenase (butanal, NAD) | Butanal + H2O + Nicotinamide adenine dinucleotide => Butyrate (n-C4:0) + 2 H+ + Nicotinamide adenine dinucleotide - reduced | cytosol | - | WP_029266176.1 | -
Aldehyde dehydrogenase (propanal, NADP) | H2O + Nicotinamide adenine dinucleotide phosphate + Propanal => 2 H+ + Nicotinamide adenine dinucleotide phosphate - reduced + Propionate (n-C3:0) | cytosol | - | WP_029266268.1 | -
Acetate-CoA ligase (ADP-forming) | ATP + Coenzyme A + Propionate (n-C3:0) => ADP + Phosphate + Propanoyl-CoA | cytosol | 6.2.1.13 | WP_029269057.1 | -
2-methylcitrate synthase | H2O + Oxaloacetate + Propanoyl-CoA => 2-Methylcitrate + Coenzyme A + H+ | cytosol | 2.3.3.5 | WP_029266322.1 | -
2-methylcitrate dehydratase | 2-Methylcitrate => Cis-2-Methylaconitate + H2O | cytosol | 4.2.1.79 | - | -
2-methylisocitrate dehydratase | Cis-2-Methylaconitate + H2O <=> Methylisocitrate | cytosol | 4.2.1.99 | WP_029268368.1 | -
Methylisocitrate lyase | Methylisocitrate <=> Pyruvate + Succinate | cytosol | 4.1.3.30 | WP_029266320.1 | -
Propanoyl-CoA: succinate CoA-transferase | Propanoyl-CoA + Succinate => Propionate (n-C3:0) + Succinyl-CoA | cytosol | 2.8.3.1 | WP_029269814.1 | -
Propionate kinase | ADP + Propanoyl phosphate <=> ATP + Propionate (n-C3:0) | cytosol | 2.7.2.15 | WP_029268994.1 | -
Phosphate acetyltransferase | Phosphate + Propanoyl-CoA => Coenzyme A + Propanoyl phosphate | cytosol | 2.3.1.8 | WP_029269440.1 | -
Allantoate amidohydrolase | Allantoate + 2 H+ + 2 H2O => CO2 + 2 Ammonium + (-)-Ureidoglycolate | cytosol | 3.5.3.9 | - | -
N-acetyl-D-mannosamine kinase | N-Acetyl-D-mannosamine + ATP => N-Acetyl-D-mannosamine 6-phosphate + ADP + H+ | cytosol | 2.7.1.60 | WP_029270342.1 | -
N-acetylmannosamine 6-phosphate epimerase | N-Acetyl-D-mannosamine 6-phosphate <=> N-Acetyl-D-glucosamine 6-phosphate | cytosol | 5.1.3.9 | - | -
N-acetylglucosamine-6-phosphate deacetylase | N-Acetyl-D-glucosamine 6-phosphate + H2O => Acetate + D-Glucosamine 6-phosphate | cytosol | 3.5.1.25 | WP_029266252.1 or WP_051681471.1 | -
Glucosamine-6-phosphate deaminase | D-Glucosamine 6-phosphate + H2O => D-Fructose 6-phosphate + Ammonium | cytosol | 3.5.99.6 | WP_029266250.1 | -
D-fructose 6-phosphate phosphatase | D-Fructose 6-phosphate + H2O => D-Fructose + Phosphate | cytosol | - | - | -
Hexokinase (D-fructose:ATP) | ATP + D-Fructose => ADP + D-Fructose 6-phosphate + H+ | cytosol | 2.7.1.4 | WP_029267144.1 | -
L-fucose isomerase | D Arabinose <=> D-Ribulose | cytosol | 5.3.1.3 | WP_029270414.1 | -
L-arabinose isomerase | L-Arabinose <=> L-Ribulose | cytosol | 5.3.1.4 | - | -
L-ribulokinase (L-ribulose) | ATP + L-Ribulose => ADP + H+ + L-Ribulose 5-phosphate | cytosol | 2.7.1.16 | WP_029269996.1 | -
L-ribulose-phosphate 4-epimerase | L-Ribulose 5-phosphate <=> D-Xylulose 5-phosphate | cytosol | 5.1.3.4 | - | -
Cytidine hydrolase | Cytidine + H2O => Cytosine + D-Ribose | cytosol | 3.2.2.8 | WP_029265938.1 or WP_029270432.1 | -
Deoxyribokinase | ATP + Deoxyribose => 2-Deoxy-D-ribose 5-phosphate + ADP + H+ | cytosol | 2.7.1.15 | WP_029265935.1 | -
Deoxyribose-phosphate aldolase | 2-Deoxy-D-ribose 5-phosphate => Acetaldehyde + Glyceraldehyde 3-phosphate | cytosol | 4.1.2.4 | WP_029266807.1 | -
Aldehyde dehydrogenase (acetaldehyde, NAD) | Acetaldehyde + H2O + Nicotinamide adenine dinucleotide => Acetate + 2 H+ + Nicotinamide adenine dinucleotide - reduced | cytosol | 1.2.1.5 | WP_029266176.1 or WP_029266268.1 or WP_029268674.1 or WP_029268879.1 | -
Aldehyde dehydrogenase (acetaldehyde, NADP) | Acetaldehyde + H2O + Nicotinamide adenine dinucleotide phosphate => Acetate + 2 H+ + Nicotinamide adenine dinucleotide phosphate - reduced | cytosol | 1.2.1.5 | WP_029266268.1 | -
Tagatose-bisphosphate aldolase | D-Tagatose 1,6-biphosphate <=> Dihydroxyacetone phosphate + Glyceraldehyde 3-phosphate | cytosol | 4.1.2.40 | - | -
Phosphopentomutase 2 (deoxyribose) | 2-Deoxy-D-ribose 1-phosphate <=> 2-Deoxy-D-ribose 5-phosphate | cytosol | 5.4.2.7 | WP_029266622.1 | -
Formyl-CoA Transferase | Formyl-CoA + Oxalate <=> Formate + Oxalyl-CoA | cytosol | 2.8.3.16 | WP_029270766.1 | -
Galactitol-1-phosphate dehydrogenase | Galactitol 1-phosphate + Nicotinamide adenine dinucleotide <=> H+ + Nicotinamide adenine dinucleotide - reduced + D-Tagatose 6-phosphate | cytosol | 1.1.1.251, 1.1.1. | - | -
Phosphofructokinase | ATP + D-Tagatose 6-phosphate => ADP + H+ + D-Tagatose 1,6-biphosphate | cytosol | 2.7.1.56 | WP_029267319.1 | -
Hydroxypyruvate reductase (NADH) | H+ + Hydroxypyruvate + Nicotinamide adenine dinucleotide - reduced => (R)-Glycerate + Nicotinamide adenine dinucleotide | cytosol | 1.1.1.81 | WP_029271033.1 or WP_029271171.1 | -
Tartronate semialdehyde reductase | 2-Hydroxy-3-oxopropanoate + H+ + Nicotinamide adenine dinucleotide - reduced <=> (R)-Glycerate + Nicotinamide adenine dinucleotide | cytosol | 1.1.1.60 | WP_029266440.1 or WP_029268749.1 | -
Hydroxypyruvate reductase (NADPH) | H+ + Hydroxypyruvate + Nicotinamide adenine dinucleotide phosphate - reduced => (R)-Glycerate + Nicotinamide adenine dinucleotide phosphate | cytosol | 1.1.1.81 | WP_029271171.1 | -
L-idonate 5-dehydrogenase | 5-Dehydro-D-gluconate + H+ + Nicotinamide adenine dinucleotide - reduced <=> L-Idonate + Nicotinamide adenine dinucleotide | cytosol | 1.1.1.366 | WP_029269998.1 | -
L-indonate 5-dehydrogenase (NADP) | 5-Dehydro-D-gluconate + H+ + Nicotinamide adenine dinucleotide phosphate - reduced => L-Idonate + Nicotinamide adenine dinucleotide phosphate | cytosol | 1.1.1.264 | WP_029269998.1 | -
Lactaldehyde dehydrogenase | H2O + L-Lactaldehyde + Nicotinamide adenine dinucleotide => 2 H+ + L-Lactate + Nicotinamide adenine dinucleotide - reduced | cytosol | 1.2.1.22 | WP_029266176.1 or WP_029266268.1 | -
Lacaldehyde reductase (S-propane-1,2-diol forming) | H+ + L-Lactaldehyde + Nicotinamide adenine dinucleotide - reduced <=> (S)-Propane-1,2-diol + Nicotinamide adenine dinucleotide | cytosol | 1.1.1.77 | WP_029271099.1 | -
Malate decarboxylating oxidoreductase (decarboxylating) | D-Malate + Nicotinamide adenine dinucleotide => CO2 + Nicotinamide adenine dinucleotide - reduced + Pyruvate | cytosol | 1.1.1.83 | WP_029270105.1 | -
Methylmalonyl-CoA decarboxylase | H+ + (S)-Methylmalonyl-CoA => CO2 + Propanoyl-CoA | cytosol | 4.1.1.9 | - | -
Maltose trehalose isomerase | Trehalose <=> Maltose | cytosol | 5.4.99.16 | WP_029266997.1 | -
Phenylacetate-CoA ligase | ATP + Coenzyme A + Phenylacetic acid => AMP + Phenylacetyl-CoA + Diphosphate | cytosol | 6.2.1.30 | WP_029268875.1 or WP_084178895.1 | -
Ring 1,2-phenylacetyl-CoA epoxidase (NADPH) | H+ + Nicotinamide adenine dinucleotide phosphate - reduced + O2 + Phenylacetyl-CoA => H2O + Nicotinamide adenine dinucleotide phosphate + Ring 1,2-epoxyphenylacetyl-CoA | cytosol | - | - | -
Ring 1,2-epoxyphenylacetyl-CoA isomerase (oxepin-CoA forming) | Ring 1,2-epoxyphenylacetyl-CoA <=> 2-oxepin-2(3H)-ylideneacetyl-CoA | cytosol | - | WP_029266158.1 | -
Oxepin-CoA hydrolase/ 3-oxo-5,6-dehydrosuberyl-CoA semialdehyde dehydrogenase (NADP+) | 2-oxepin-2(3H)-ylideneacetyl-CoA + 2 H2O + Nicotinamide adenine dinucleotide phosphate => 3-oxo-5,6-dehydrosuberyl-CoA + 2 H+ + Nicotinamide adenine dinucleotide phosphate - reduced | cytosol | - | WP_084178914.1 | -
3-oxo-5,6-dehydrosuberyl-CoA thiolase | 3-oxo-5,6-dehydrosuberyl-CoA + Coenzyme A => 2,3-dehydroadipyl-CoA + Acetyl-CoA | cytosol | 2.3.1.223 | WP_029266154.1 and WP_029266158.1 | -
2,3-dehydroadipyl-CoA hydratase | 2,3-dehydroadipyl-CoA + H2O <=> (3S)-3-Hydroxyadipyl-CoA | cytosol | 4.2.1.17 | - | -
3-hydroxyadipyl-CoA dehydrogenase (NAD+) | (3S)-3-Hydroxyadipyl-CoA + Nicotinamide adenine dinucleotide <=> H+ + Nicotinamide adenine dinucleotide - reduced + 3-Oxoadipyl-CoA | cytosol | 1.1.1.35 | - | -
Phosphoglycolate phosphatase | 2-Phosphoglycolate + H2O => Glycolate + Phosphate | cytosol | 3.1.3.18 | WP_029270217.1 or WP_029270346.1 | -
Phosphomannomutase | D-Mannose 1-phosphate <=> D-Mannose 6-phosphate | cytosol | 5.4.2.8 | WP_029266663.1 | -
Trehalose-6-phosphate hydrolase | H2O + Alpha,alpha'-Trehalose 6-phosphate => D-Glucose 6-phosphate + D-Glucose | cytosol | 3.2.1.93 | WP_029266997.1 | -
UDPglucose 4-epimerase | UDPglucose <=> UDPgalactose | cytosol | 5.1.3.2 | - | -
Uridine hydrolase | H2O + Uridine => D-Ribose + Uracil | cytosol | 3.2.2.3 | WP_029265938.1 or WP_029270432.1 | -
4-methyl-2-oxopentaoate dehydrogenase (ferredoxin) | 4-Methyl-2-oxopentanoate + Coenzyme A + Ferredoxin (oxidized form 4:2) <=> CO2 + H+ + Isovaleryl-CoA + Ferredoxin (reduced form 4:2) | cytosol | - | - | -
3-methyl-2-oxobutanoate dehydrogenase (ferredoxin) | 3-Methyl-2-oxobutanoate + Coenzyme A + Ferredoxin (oxidized form 4:2) <=> CO2 + H+ + Isobutyryl-CoA + Ferredoxin (reduced form 4:2) | cytosol | - | - | -

Genes: WP_029271171.1, WP_029270269.1, WP_029269057.1, WP_029265938.1, WP_029266252.1, WP_051681471.1, WP_029266416.1, WP_029267268.1, WP_029271099.1, WP_029266176.1, WP_029266268.1, WP_029268674.1, WP_029268879.1, WP_029270342.1, WP_029270414.1, WP_029270432.1, WP_029265935.1, WP_029266807.1, WP_029270766.1, WP_029266250.1, WP_029270390.1, WP_029267144.1, WP_029271033.1, WP_029269998.1, WP_029270105.1, WP_029266320.1, WP_029266322.1, WP_029268368.1, WP_029266997.1, WP_084178914.1, WP_029266154.1, WP_029266158.1, WP_029268875.1, WP_084178895.1, WP_029267319.1, WP_029270217.1, WP_029270346.1, WP_029266663.1, WP_029268994.1, WP_029269814.1, WP_029266622.1, WP_029269440.1, WP_029269996.1, WP_029266440.1, WP_029268749.1